MapMan bin: Vesicle trafficking > post-Golgi trafficking > vesicle tethering > GARP/EARP complexes
Species: Setaria italica
Database: MapMan bin assignment (PLAZA 5.0)
Identifier: 22.3.4.8
Parent bin: Vesicle trafficking > post-Golgi trafficking > vesicle tethering
Child terms with annotated genes: Vesicle trafficking > post-Golgi trafficking > vesicle tethering > GARP/EARP complexes > component VPS51/UNH (1); Vesicle trafficking > post-Golgi trafficking > vesicle tethering > GARP/EARP complexes > component VPS52/POK (2); Vesicle trafficking > post-Golgi trafficking > vesicle tethering > GARP/EARP complexes > component VPS53/HIT1 (1); Vesicle trafficking > post-Golgi trafficking > vesicle tethering > GARP/EARP complexes > GARP-specific component VPS54 (1); Vesicle trafficking > post-Golgi trafficking > vesicle tethering > GARP/EARP complexes > EARP-specific component Syndetin-like (1)

Vesicle trafficking > post-Golgi trafficking > vesicle tethering > GARP/EARP complexes > component VPS51/UNH (1):
Seita.9G100300

Vesicle trafficking > post-Golgi trafficking > vesicle tethering > GARP/EARP complexes > component VPS52/POK (2):
- Seita.9G213400
- Seita.9G362300

Vesicle trafficking > post-Golgi trafficking > vesicle tethering > GARP/EARP complexes > component VPS53/HIT1 (1):
Seita.5G420100

Vesicle trafficking > post-Golgi trafficking > vesicle tethering > GARP/EARP complexes > GARP-specific component VPS54 (1):
- Seita.7G040600

Vesicle trafficking > post-Golgi trafficking > vesicle tethering > GARP/EARP complexes > EARP-specific component Syndetin-like (1):
Seita.9G336400
